Dimethylallyl diphosphate biosynthesis in Mycolicibacterium aurum

Class: Isoprenoid biosynthesis. Proteins placed by automatic annotation (unreviewed entries).

Sub-pathway: dimethylallyl diphosphate from (2E)-4-hydroxy-3-methylbutenyl diphosphate
Step 1 of 1: 4-hydroxy-3-methylbut-2-enyl diphosphate reductase (EC 1.17.7.4). Genes: ispH (NCTC10437_04358, A0A3S5EJU1)
  isopentenyl diphosphate + 2 oxidized [2Fe-2S]-[ferredoxin] + H2O = (2E)-4-hydroxy-3-methylbut-2-enyl diphosphate + 2 reduced [2Fe-2S]-[ferredoxin] + 2 H(+) [RHEA:24488]
  dimethylallyl diphosphate + 2 oxidized [2Fe-2S]-[ferredoxin] + H2O = (2E)-4-hydroxy-3-methylbut-2-enyl diphosphate + 2 reduced [2Fe-2S]-[ferredoxin] + 2 H(+) [RHEA:24825]

Sub-pathway: dimethylallyl diphosphate from isopentenyl diphosphate
Step 1 of 1: isopentenyl-diphosphate Delta-isomerase (EC 5.3.3.2). Genes: idi (NCTC10437_04610, A0A448IZ74)
  isopentenyl diphosphate = dimethylallyl diphosphate [RHEA:23284]
